Organism: Pisum sativum
Source: MapMan bin assignment (PLAZA 5.0)

Genes assigned to this bin (1):
- Psat6g210360

MapMan bin: Carbohydrate metabolism > gluconeogenesis > pyruvate orthophosphate dikinase activity > regulatory pyruvate orthophosphate dikinase kinase
Identifier: 3.10.2.2
Parent bin: Carbohydrate metabolism > gluconeogenesis > pyruvate orthophosphate dikinase activity
